# Valine, leucine and isoleucine biosynthesis - Bradymonas sediminis
KEGG pathway bsed00290
Organism: Bradymonas sediminis (Prokaryotes > Bacteria > Deltaproteobacteria > Bradymonas)
Derived from the reference map by orthology, which does not show that the pathway is active here.
Only part of this genome's gene assignments is listed here.
Class: Metabolism > Amino acid metabolism

[Reactions]
  3-Methyl-2-oxobutanoic acid => L-Valine. L-Valine + 2-Oxoglutarate <=> 3-Methyl-2-oxobutanoic acid + L-Glutamate (R01214, EC 2.6.1.42). Catalysed by branched-chain amino acid aminotransferase: DN745_09745.
  (S)-3-Methyl-2-oxopentanoic acid => L-Isoleucine. L-Isoleucine + 2-Oxoglutarate <=> (S)-3-Methyl-2-oxopentanoic acid + L-Glutamate (R02199, EC 2.6.1.42). Catalysed by branched-chain amino acid aminotransferase: DN745_09745.
  L-Threonine => 2-Oxobutanoate. L-Threonine <=> 2-Oxobutanoate + Ammonia (R00996, EC 4.3.1.19). Catalysed by threonine dehydratase: DN745_11685.
  3-Methyl-2-oxobutanoic acid => L-Valine. L-Valine + H2O + NAD+ <=> 3-Methyl-2-oxobutanoic acid + Ammonia + NADH + H+ (R01434, EC 1.4.1.9). Catalysed by leucine dehydrogenase: DN745_06820.
  (S)-3-Methyl-2-oxopentanoic acid => L-Isoleucine. L-Isoleucine + NAD+ + H2O <=> (S)-3-Methyl-2-oxopentanoic acid + Ammonia + NADH + H+ (R02196, EC 1.4.1.9). Catalysed by leucine dehydrogenase: DN745_06820.
  L-Leucine <=> 4-Methyl-2-oxopentanoate. L-Leucine + H2O + NAD+ <=> 4-Methyl-2-oxopentanoate + Ammonia + NADH + H+ (R01088, EC 1.4.1.9). Catalysed by leucine dehydrogenase: DN745_06820.
  L-Leucine <=> 4-Methyl-2-oxopentanoate. L-Leucine + 2-Oxoglutarate <=> 4-Methyl-2-oxopentanoate + L-Glutamate (R01090, EC 2.6.1.42). Catalysed by branched-chain amino acid aminotransferase: DN745_09745.
